EMBL GEMs Sphingomonas haloaromaticamans P3: Glycine, serine, alanine, and threonine metabolism
Organism: Sphingomonas haloaromaticamans P3
3 reactions and 3 genes.
The model file names no subsystems; reactions are grouped by the subsystem or pathway that their identifiers have in BiGG, VMH, KEGG or MetaCyc, so a group may be only a fragment of its pathway.

1. HSDx, EC 1.1.1.3
   L-Homoserine + NAD+ <-> L-Aspartate 4-semialdehyde + H+ + NADH  (cytosol)
   Genes: WP_015458648.1

2. L-allo-Threonine Aldolase (THRA2i), EC 4.1.2.5
   L-Allo-threonine -> Acetaldehyde + Glycine  (cytosol)
   Genes: WP_070933020.1 or WP_070934331.1

3. Threonine aldolase (THRAi), EC 4.1.2.5
   L-Threonine -> Acetaldehyde + Glycine  (cytosol)
   Genes: WP_070933020.1 or WP_070934331.1

Genes: WP_015458648.1, WP_070933020.1, WP_070934331.1